One subsystem of 244292.6 (emmamglass/ProbioticsAndWomensHealth), a genome-scale metabolic model of Mycobacterium nebraskense: 11 reactions and 2 genes.
The model file names no subsystems; reactions are grouped by the subsystem or pathway that their identifiers have in BiGG, VMH, KEGG or MetaCyc, so a group may be only a fragment of its pathway.
Identifiers like hch:HCH_01597 are KEGG genes, often of other species, which seem to stand in for this genome's matching genes.

- Episterol + NADP ⇌ 5-Dehydroepisterol + NADPH + H+ in the cytosol. 5alpha-cholest-7-en-3beta-ol, NAD(P)H:oxygen 5-oxidoreductase (EC 1.14.21.6), encoded by hch:HCH_01597.
- Episterol ⇌ 2 H+ + 5-Dehydroepisterol in the cytosol. R07491 (EC 1.14.21.6, 1.3.3.-), encoded by hch:HCH_01597.
- delta7-Avenasterol ⇌ 5-Dehydroavenasterol + 2 H+ in the cytosol. rxn07317 (EC 1.14.21.6), encoded by hch:HCH_01597.
- Lathosterol + NADPH + O2 + H+ → Provitamin D3 + 2 H2O + NADP in the cytosol. Delta7-Sterol-C5(6)-Desaturase (EC 1.14.21.6), encoded by hch:HCH_01597.
- 7-Dehydrodesmosterol + NADPH + H+ ⇌ NADP + Provitamin D3 in the cytosol. rxn11682 (EC 1.3.1.72), encoded by blag:BLTE_05860.
- Isofucosterol + NADPH + H+ ⇌ Sitosterol + NADP in the cytosol. rxn07319 (EC 1.3.1.72), encoded by blag:BLTE_05860.
- NADPH + H+ + Lanosterol ⇌ 24,25-Dihydrolanosterol + NADP in the cytosol. lanosterol delta24-reductase (EC 1.3.1.72), encoded by blag:BLTE_05860.
- Desmosterol + NADPH + H+ ⇌ NADP + Cholesterol in the cytosol. RXN66-28 (EC 1.3.1.72), encoded by blag:BLTE_05860.
- 24-Methylenecholesterol + NADPH + H+ ⇌ Campesterol + NADP in the cytosol. R07493 (EC 1.3.1.72), encoded by blag:BLTE_05860.
- Zymostenol + NADP ⇌ Zymosterol + NADPH + H+ in the cytosol. rxn03007 (EC 1.3.1.72), encoded by blag:BLTE_05860.
- 14-Demethyllanosterol + NADPH + H+ ⇌ 4,4-Dimethyl-5alpha-cholesta-8-en-3beta-ol + NADP in the cytosol. rxn11681 (EC 1.3.1.72), encoded by blag:BLTE_05860.

Subsystem: Steroid biosynthesis